Organism: Microbacterium rhizomatis. Proteins placed by automatic annotation (unreviewed entries).

Sub-pathway: NH(3) and pyruvate from L-alanine
Step 1 of 1: alanine dehydrogenase (EC 1.4.1.1). Genes: ald (F6B43_15575, A0A5J5IZ00), ald (F6B43_05720, A0A5J5J7Y9)
  L-alanine + NAD(+) + H2O = pyruvate + NH4(+) + NADH + H(+) [RHEA:18405]

Pathway: L-alanine degradation via dehydrogenase pathway (amino-acid degradation) in Microbacterium rhizomatis.
